Molybdopterin biosynthesis in Candidatus Halobonum tyrrellensis G22

Class: Cofactor biosynthesis. Proteins placed by automatic annotation (unreviewed entries).

Member: GTP 3',8-cyclase (EC 4.1.99.22). Genes: moaA (K933_05783, V4HEG2)
  GTP + AH2 + S-adenosyl-L-methionine = (8S)-3',8-cyclo-7,8-dihydroguanosine 5'-triphosphate + 5'-deoxyadenosine + L-methionine + A + H(+) [RHEA:49576]
Member: cyclic pyranopterin monophosphate synthase (EC 4.6.1.17). Genes: moaC (K933_13037, V4HI98)
  (8S)-3',8-cyclo-7,8-dihydroguanosine 5'-triphosphate = cyclic pyranopterin phosphate + diphosphate [RHEA:49580]
Other members. Genes: K933_09921 (V4GT42), K933_09926 (V4IYR7)
